A KEGG organism pathway
Organism: Borreliella californiensis (Prokaryotes > Bacteria > Spirochaetota > Borreliella)
Derived from the reference map by orthology, which does not show that the pathway is active here.
Only part of this genome's gene assignments is listed here.

[Interactions and regulation (reference wiring, genes placed by orthology)]
  cheD activates QIA17_03505 [mcp]/QIA17_03960 [mcp].
  QIA17_00735 [cheR] activates and inhibits QIA17_03505 [mcp]/QIA17_03960 [mcp] by methylation.
  QIA17_02575 [cheB]/QIA17_03355 [cheB] activates and inhibits QIA17_03505 [mcp]/QIA17_03960 [mcp] by demethylation.
  fliN inhibits QIA17_03915 [cheY] by dephosphorylation.
  QIA17_03915 [cheY] acts indirectly on the complex of fliN + fliM.
  The complex of fliN + fliM acts indirectly on the complex of QIA17_01930 [motA] + motB.

[Genes]
  QIA17_00735: protein-glutamate O-methyltransferase [K00575; EC 2.1.1.80]
  fliM (QIA17_01915): flagellar motor switch protein FliM [K02416]
  fliN (QIA17_01910): flagellar motor switch protein FliN [K02417]
  QIA17_01930: motility protein A [K02556]
  motB (QIA17_01925): flagellar motor protein MotB [K02557]
  QIA17_03505: methyl-accepting chemotaxis protein [K03406]
  QIA17_03960: methyl-accepting chemotaxis protein [K03406]
  cheD (QIA17_03550): chemotaxis protein CheD [K03411; EC 3.5.1.44]
  QIA17_02575: chemotaxis protein CheB [K03412; EC 3.1.1.61, 3.5.1.44]
  QIA17_03355: chemotaxis protein CheB [K03412; EC 3.1.1.61, 3.5.1.44]
  QIA17_03915: response regulator [K03413]

This pathway is Bacterial chemotaxis - Borreliella californiensis.
KEGG pathway bcaf02030
Class: Cellular Processes > Cell motility
